Pathway: Lipoic acid metabolism - Rhodococcus erythropolis CCM2595
KEGG pathway rey00785
Organism: Rhodococcus erythropolis CCM2595 (Prokaryotes > Bacteria > Actinomycetota > Rhodococcus)
Derived from the reference map by orthology, which does not show that the pathway is active here.
Class: Metabolism > Metabolism of cofactors and vitamins

Pyruvate oxidation, pyruvate => acetyl-CoA (module M00307, complete in this genome)
1. Pyruvate + Thiamin diphosphate => 2-(alpha-Hydroxyethyl)thiamine diphosphate. Pyruvate + Thiamin diphosphate <=> 2-(alpha-Hydroxyethyl)thiamine diphosphate + CO2 (R00014, EC 1.2.4.1). Catalysed by pyruvate dehydrogenase E1 component: O5Y_00315, aceE (O5Y_16875).
2. 2-(alpha-Hydroxyethyl)thiamine diphosphate + Enzyme N6-(lipoyl)lysine <=> [Dihydrolipoyllysine-residue acetyltransferase] S-acetyldihydrolipoyllysine + Thiamin diphosphate (R03270, EC 1.2.4.1). Catalysed by pyruvate dehydrogenase E1 component: O5Y_00315, aceE.
3. [Dihydrolipoyllysine-residue acetyltransferase] S-acetyldihydrolipoyllysine => Acetyl-CoA + Enzyme N6-(dihydrolipoyl)lysine. Acetyl-CoA + Enzyme N6-(dihydrolipoyl)lysine <=> CoA + [Dihydrolipoyllysine-residue acetyltransferase] S-acetyldihydrolipoyllysine (R02569, EC 2.3.1.12). Catalysed by pyruvate dehydrogenase E2 component (dihydrolipoyllysine-residue acetyltransferase): O5Y_16590, O5Y_21665.
  Alternative to steps 1-3: Pyruvate => Acetyl-CoA. Pyruvate + CoA + NAD+ <=> Acetyl-CoA + CO2 + NADH + H+ (R00209, EC 1.2.1.104). Catalysed by pyruvate dehydrogenase E1 component: O5Y_00315, aceE; dihydrolipoyl dehydrogenase: O5Y_07310, O5Y_21660, O5Y_28675; pyruvate dehydrogenase E2 component (dihydrolipoyllysine-residue acetyltransferase): O5Y_16590, O5Y_21665.
4. Enzyme N6-(dihydrolipoyl)lysine <=> Enzyme N6-(lipoyl)lysine. Enzyme N6-(dihydrolipoyl)lysine + NAD+ <=> Enzyme N6-(lipoyl)lysine + NADH + H+ (R07618, EC 1.8.1.4). Catalysed by dihydrolipoyl dehydrogenase: O5Y_07310, O5Y_21660, O5Y_28675.

Lipoic acid biosynthesis, plants and bacteria, octanoyl-ACP => dihydrolipoyl-E2/H (module M00881, complete in this genome)
1. Octanoyl-[acp] => [Lipoyl-carrier protein E2]-N6-octanoyl-L-lysine. Octanoyl-[acp] + Lipoyl-carrier protein E2 <=> [Lipoyl-carrier protein E2]-N6-octanoyl-L-lysine + Acyl-carrier protein (R12427, EC 2.3.1.181). Catalysed by lipoyl(octanoyl) transferase: O5Y_16600.
2. [Lipoyl-carrier protein E2]-N6-octanoyl-L-lysine => Enzyme N6-(dihydrolipoyl)lysine. [Lipoyl-carrier protein E2]-N6-octanoyl-L-lysine + [Fe-S] cluster scaffold protein carrying a [4Fe-4S]2+ cluster + 2 S-Adenosyl-L-methionine + 2 Reduced [2Fe-2S] ferredoxin + 8 H+ <=> Enzyme N6-(dihydrolipoyl)lysine + [Fe-S] cluster scaffold protein + 2 Hydrogen sulfide + 4 Fe2+ + 2 L-Methionine + 2 5'-Deoxyadenosine + 2 Oxidized [2Fe-2S] ferredoxin (R12423, EC 2.8.1.8). Catalysed by lipoyl synthase: O5Y_16605.
3. From the substrate of step 1: Octanoyl-[acp] => [Glycine cleavage system H]-N6-octanoyl-L-lysine. Octanoyl-[acp] + Glycine cleavage system H <=> [Glycine cleavage system H]-N6-octanoyl-L-lysine + Acyl-carrier protein (R12428, EC 2.3.1.181). Catalysed by lipoyl(octanoyl) transferase: O5Y_16600.
4. [Glycine cleavage system H]-N6-octanoyl-L-lysine => Dihydrolipoylprotein. [Glycine cleavage system H]-N6-octanoyl-L-lysine + [Fe-S] cluster scaffold protein carrying a [4Fe-4S]2+ cluster + 2 S-Adenosyl-L-methionine + 2 Reduced [2Fe-2S] ferredoxin + 8 H+ <=> Dihydrolipoylprotein + [Fe-S] cluster scaffold protein + 2 Hydrogen sulfide + 4 Fe2+ + 2 L-Methionine + 2 5'-Deoxyadenosine + 2 Oxidized [2Fe-2S] ferredoxin (R12424, EC 2.8.1.8). Catalysed by lipoyl synthase: O5Y_16605.

Glycine cleavage system (module M00621, complete in this genome)
1. Glycine + Lipoylprotein <=> [Protein]-S8-aminomethyldihydrolipoyllysine + CO2 (R03425, EC 1.4.4.2). Catalysed by glycine cleavage system P protein (glycine dehydrogenase): O5Y_14820.
2. [Protein]-S8-aminomethyldihydrolipoyllysine + Tetrahydrofolate <=> Dihydrolipoylprotein + 5,10-Methylenetetrahydrofolate + Ammonia (R04125, EC 2.1.2.10). Catalysed by glycine cleavage system T protein (aminomethyltransferase): gcvT (O5Y_16575).
3. Dihydrolipoylprotein <=> Lipoylprotein. Dihydrolipoylprotein + NAD+ <=> Lipoylprotein + NADH + H+ (R03815, EC 1.8.1.4). Catalysed by dihydrolipoyl dehydrogenase: O5Y_07310, O5Y_21660, O5Y_28675.
4. From the substrate of step 2: Glycine + Tetrahydrofolate => Ammonia + 5,10-Methylenetetrahydrofolate. Glycine + Tetrahydrofolate + NAD+ <=> 5,10-Methylenetetrahydrofolate + Ammonia + CO2 + NADH + H+ (R01221, EC 1.4.1.27). Catalysed by glycine cleavage system P protein (glycine dehydrogenase): O5Y_14820; dihydrolipoyl dehydrogenase: O5Y_07310, O5Y_21660, O5Y_28675; glycine cleavage system T protein (aminomethyltransferase): gcvT; glycine cleavage system H protein: O5Y_14845.

Further reactions
  Links Enzyme N6-(dihydrolipoyl)lysine + 2-Methylpropanoyl-CoA and [Dihydrolipoyllysine-residue (2-methylpropanoyl)transferase] S-(2-methylpropanoyl)dihydrolipoyllysine. 2-Methylpropanoyl-CoA + Enzyme N6-(dihydrolipoyl)lysine <=> CoA + [Dihydrolipoyllysine-residue (2-methylpropanoyl)transferase] S-(2-methylpropanoyl)dihydrolipoyllysine (R02662, EC 2.3.1.168). Catalysed by 2-oxoisovalerate dehydrogenase E2 component (dihydrolipoyl transacylase): O5Y_18530, O5Y_28680.
  Links Enzyme N6-(dihydrolipoyl)lysine + (S)-2-Methylbutanoyl-CoA and [Dihydrolipoyllysine-residue (2-methylpropanoyl)transferase] S-(2-methylbutanoyl)dihydrolipoyllysine. (S)-2-Methylbutanoyl-CoA + Enzyme N6-(dihydrolipoyl)lysine <=> CoA + [Dihydrolipoyllysine-residue (2-methylpropanoyl)transferase] S-(2-methylbutanoyl)dihydrolipoyllysine (R03174, EC 2.3.1.168). Catalysed by 2-oxoisovalerate dehydrogenase E2 component (dihydrolipoyl transacylase): O5Y_18530, O5Y_28680.
  Links Enzyme N6-(dihydrolipoyl)lysine + 3-Methylbutanoyl-CoA and [Dihydrolipoyllysine-residue (2-methylpropanoyl)transferase] S-(3-methylbutanoyl)dihydrolipoyllysine. 3-Methylbutanoyl-CoA + Enzyme N6-(dihydrolipoyl)lysine <=> CoA + [Dihydrolipoyllysine-residue (2-methylpropanoyl)transferase] S-(3-methylbutanoyl)dihydrolipoyllysine (R04097, EC 2.3.1.168). Catalysed by 2-oxoisovalerate dehydrogenase E2 component (dihydrolipoyl transacylase): O5Y_18530, O5Y_28680.
  2-Oxoglutarate + Thiamin diphosphate => 3-Carboxy-1-hydroxypropyl-ThPP. 2-Oxoglutarate + Thiamin diphosphate <=> 3-Carboxy-1-hydroxypropyl-ThPP + CO2 (R00621, EC 1.2.4.2). Catalysed by multifunctional 2-oxoglutarate metabolism enzyme: kgd (O5Y_19250).
  3-Carboxy-1-hydroxypropyl-ThPP + Enzyme N6-(lipoyl)lysine <=> [Dihydrolipoyllysine-residue succinyltransferase] S-succinyldihydrolipoyllysine + Thiamin diphosphate (R03316, EC 1.2.4.2). Catalysed by multifunctional 2-oxoglutarate metabolism enzyme: kgd.
  Links Thiamin diphosphate + 3-Methyl-2-oxobutanoic acid and 2-Methyl-1-hydroxypropyl-ThPP. 3-Methyl-2-oxobutanoic acid + Thiamin diphosphate <=> 2-Methyl-1-hydroxypropyl-ThPP + CO2 (R07599, EC 1.2.4.4). Catalysed by 2-oxoisovalerate dehydrogenase E1 component subunit alpha: O5Y_18520, O5Y_28690; 2-oxoisovalerate dehydrogenase E1 component subunit beta: O5Y_18525, O5Y_28685.
  Links 2-Methyl-1-hydroxypropyl-ThPP + Enzyme N6-(lipoyl)lysine and Thiamin diphosphate + [Dihydrolipoyllysine-residue (2-methylpropanoyl)transferase] S-(2-methylpropanoyl)dihydrolipoyllysine. 2-Methyl-1-hydroxypropyl-ThPP + Enzyme N6-(lipoyl)lysine <=> [Dihydrolipoyllysine-residue (2-methylpropanoyl)transferase] S-(2-methylpropanoyl)dihydrolipoyllysine + Thiamin diphosphate (R07600, EC 1.2.4.4). Catalysed by 2-oxoisovalerate dehydrogenase E1 component subunit alpha: O5Y_18520, O5Y_28690; 2-oxoisovalerate dehydrogenase E1 component subunit beta: O5Y_18525, O5Y_28685.
  Links Thiamin diphosphate + 4-Methyl-2-oxopentanoate and 3-Methyl-1-hydroxybutyl-ThPP. 4-Methyl-2-oxopentanoate + Thiamin diphosphate <=> 3-Methyl-1-hydroxybutyl-ThPP + CO2 (R07601, EC 1.2.4.4). Catalysed by 2-oxoisovalerate dehydrogenase E1 component subunit alpha: O5Y_18520, O5Y_28690; 2-oxoisovalerate dehydrogenase E1 component subunit beta: O5Y_18525, O5Y_28685.
  Links 3-Methyl-1-hydroxybutyl-ThPP + Enzyme N6-(lipoyl)lysine and Thiamin diphosphate + [Dihydrolipoyllysine-residue (2-methylpropanoyl)transferase] S-(3-methylbutanoyl)dihydrolipoyllysine. 3-Methyl-1-hydroxybutyl-ThPP + Enzyme N6-(lipoyl)lysine <=> [Dihydrolipoyllysine-residue (2-methylpropanoyl)transferase] S-(3-methylbutanoyl)dihydrolipoyllysine + Thiamin diphosphate (R07602, EC 1.2.4.4). Catalysed by 2-oxoisovalerate dehydrogenase E1 component subunit alpha: O5Y_18520, O5Y_28690; 2-oxoisovalerate dehydrogenase E1 component subunit beta: O5Y_18525, O5Y_28685.
  Links Thiamin diphosphate + (S)-3-Methyl-2-oxopentanoic acid and 2-Methyl-1-hydroxybutyl-ThPP. (S)-3-Methyl-2-oxopentanoic acid + Thiamin diphosphate <=> 2-Methyl-1-hydroxybutyl-ThPP + CO2 (R07603, EC 1.2.4.4). Catalysed by 2-oxoisovalerate dehydrogenase E1 component subunit alpha: O5Y_18520, O5Y_28690; 2-oxoisovalerate dehydrogenase E1 component subunit beta: O5Y_18525, O5Y_28685.
  Links 2-Methyl-1-hydroxybutyl-ThPP + Enzyme N6-(lipoyl)lysine and Thiamin diphosphate + [Dihydrolipoyllysine-residue (2-methylpropanoyl)transferase] S-(2-methylbutanoyl)dihydrolipoyllysine. 2-Methyl-1-hydroxybutyl-ThPP + Enzyme N6-(lipoyl)lysine <=> [Dihydrolipoyllysine-residue (2-methylpropanoyl)transferase] S-(2-methylbutanoyl)dihydrolipoyllysine + Thiamin diphosphate (R07604, EC 1.2.4.4). Catalysed by 2-oxoisovalerate dehydrogenase E1 component subunit alpha: O5Y_18520, O5Y_28690; 2-oxoisovalerate dehydrogenase E1 component subunit beta: O5Y_18525, O5Y_28685.
  [Dihydrolipoyllysine-residue succinyltransferase] S-succinyldihydrolipoyllysine => Succinyl-CoA + Enzyme N6-(dihydrolipoyl)lysine. Succinyl-CoA + Enzyme N6-(dihydrolipoyl)lysine <=> CoA + [Dihydrolipoyllysine-residue succinyltransferase] S-succinyldihydrolipoyllysine (R02570, EC 2.3.1.61). Catalysed by multifunctional 2-oxoglutarate metabolism enzyme: kgd.
  (R)-Lipoate => Lipoyl-AMP. ATP + (R)-Lipoate <=> Diphosphate + Lipoyl-AMP (R07770, EC 6.3.1.20). Catalysed by lipoate---protein ligase: O5Y_12310.
  Octanoic acid => [Lipoyl-carrier protein E2]-N6-octanoyl-L-lysine. ATP + Octanoic acid + Lipoyl-carrier protein E2 <=> [Lipoyl-carrier protein E2]-N6-octanoyl-L-lysine + AMP + Diphosphate (R12429, EC 6.3.1.20). Catalysed by lipoate---protein ligase: O5Y_12310.
  (R)-Lipoate => Lipoylprotein. ATP + (R)-Lipoate + Glycine cleavage system H <=> Lipoylprotein + AMP + Diphosphate (R12433, EC 6.3.1.20). Catalysed by lipoate---protein ligase: O5Y_12310.
  Dihydrolipoate => Dihydrolipoyl-AMP. ATP + Dihydrolipoate <=> Dihydrolipoyl-AMP + Diphosphate (R12434). Catalysed by lipoate---protein ligase: O5Y_12310.
  (R)-Lipoate => Enzyme N6-(lipoyl)lysine. ATP + (R)-Lipoate + Lipoyl-carrier protein E2 <=> Enzyme N6-(lipoyl)lysine + AMP + Diphosphate (R12449, EC 6.3.1.20). Catalysed by lipoate---protein ligase: O5Y_12310.

Modules complete in this genome
  Glycine cleavage system (M00621)
  Pyruvate oxidation, pyruvate => acetyl-CoA (M00307)
  Lipoic acid biosynthesis, plants and bacteria, octanoyl-ACP => dihydrolipoyl-E2/H (M00881)
